Protein homeostasis > ubiquitin-proteasome system > membrane-associated protein degradation > ER-associated protein degradation (ERAD) > HRD1 E3 ubiquitin ligase complex > associated plant-specific component PAWH
Brassica oleracea, MapMan bin assignment (PLAZA 5.0)

Identifier: 19.2.4.2.1.6
Parent bin: Protein homeostasis > ubiquitin-proteasome system > membrane-associated protein degradation > ER-associated protein degradation (ERAD) > HRD1 E3 ubiquitin ligase complex

Genes assigned to this bin (3):
- BolC1t02447H
- BolC2t10957H
- BolC7t43648H
